Glycine biosynthesis in Porphyromonas uenonis 60-3

Class: Amino-acid biosynthesis. Proteins placed by automatic annotation (unreviewed entries).

Sub-pathway: glycine from L-serine
Step 1 of 1: glycine hydroxymethyltransferase (EC 2.1.2.1). Genes: glyA (PORUE0001_0627, C2MBF0)
  (6R)-5,10-methylene-5,6,7,8-tetrahydrofolate + glycine + H2O = (6S)-5,6,7,8-tetrahydrofolate + L-serine [RHEA:15481]
